Aromatic amino acid biosynthesis in Sodaliphilus pleomorphus Oil-RF-744-WCA-WT-10

Genome GCF_009676955.1 (Bacteroidota); 17 of 23 orthologous groups present.

- AroGA, 3-deoxy-D-arabino-heptulosonate 7-phosphate (DAHP) synthase (COG2876; EC 2.5.1.54): GF423_RS00480 (WP_154326494.1, 365 aa)
- AroB, 3-dehydroquinate synthetase (COG0337; EC 4.2.3.4): GF423_RS11175 (WP_154328431.1, 351 aa)
- AroQ, 3-dehydroquinate dehydratase (COG0757; EC 4.2.1.10): GF423_RS07640 (WP_154327786.1, 145 aa)
- AroE, Shikimate 5-dehydrogenase (COG0169; EC 1.1.1.25): GF423_RS13990 (WP_154328939.1, 255 aa)
- AroK, Shikimate kinase (COG0703; EC 2.7.1.71): GF423_RS06210 (WP_154327531.1, 180 aa)
- AroA, 5-enolpyruvylshikimate-3-phosphate synthase (COG0128; EC 2.5.1.19): GF423_RS06105 (WP_154327520.1, 410 aa)
- AroC, Chorismate synthase (COG0082; EC 4.2.3.5): GF423_RS12820 (WP_154328730.1, 358 aa)
- PheA, Chorismate mutase (COG1605; EC 5.4.99.5): GF423_RS00480 (WP_154326494.1, 365 aa)
- PheA2, Prephenate dehydratase (COG0077; EC 4.2.1.51): GF423_RS00490 (WP_154328946.1, 279 aa)
- TyrA, Prephenate dehydrogenase (COG0287; EC 1.3.1.12): GF423_RS00475 (WP_154326493.1, 257 aa)
- TrpE, Anthranilate/para-aminobenzoate synthases component I (COG0147): GF423_RS04890 (WP_154327296.1, 470 aa)
- PabA, Anthranilate/para-aminobenzoate synthase component II (glutamine amidotransferase) (COG0512): GF423_RS04885 (WP_154327295.1, 187 aa)
- TrpD, Anthranilate phosphoribosyltransferase glycosyltransferase domain (COG0547; EC 2.4.2.18): GF423_RS04880 (WP_154538177.1, 334 aa)
- TrpF, Phosphoribosylanthranilate isomerase (COG0135; EC 5.3.1.24): GF423_RS04870 (WP_154327293.1, 210 aa)
- TrpC, Indole-3-glycerol phosphate synthase (COG0134; EC 4.1.1.48): GF423_RS04875 (WP_154327294.1, 262 aa)
- TrpA, Tryptophan synthase alpha chain (COG0159; EC 4.2.1.20): GF423_RS04865 (WP_154327292.1, 258 aa)
- TrpB, Tryptophan synthase beta chain (COG0133; EC 4.2.1.20): GF423_RS04895 (WP_154327297.1, 404 aa)
Not found in this genome: AroG1 (COG0722), AroG2 (COG3200), AroD (COG0710), AroK2 (COG1685), AroH (COG4401), TrpB2 (COG1350)
